One subsystem of KBase model GCF_001042715.1, a genome-scale metabolic model of Andreesenella acetica: 34 reactions and 36 genes.
The model file names no subsystems; reactions are grouped by the subsystem or pathway that their identifiers have in BiGG, VMH, KEGG or MetaCyc, so a group may be only a fragment of its pathway.

1. ATP:CMP phosphotransferase, EC 2.7.4.14, 2.7.4.25
   ATP + CMP + H+ <=> ADP + CDP  (cytosol)
   Genes: CACET_RS09525

2. ATP:dCMP phosphotransferase, EC 2.7.4.14, 2.7.4.25
   ATP + H+ + dCMP <=> ADP + dCDP  (cytosol)
   Genes: CACET_RS09525

3. dCMP aminohydrolase, EC 3.5.4.12
   H2O + H+ + dCMP => NH3 + dUMP  (cytosol)
   Genes: CACET_RS01025

4. ATP:deoxyuridine 5'-phosphotransferase, EC 2.7.1.21
   ATP + Deoxyuridine <=> ADP + H+ + dUMP  (cytosol)
   Genes: CACET_RS00955

5. 2'-Deoxyuridine 5'-monophosphate phosphohydrolase, EC 3.1.3.5
   H2O + dUMP => Phosphate + Deoxyuridine  (cytosol)
   Genes: CACET_RS09545

6. deoxyuridine:orthophosphate 2-deoxy-D-ribosyltransferase, EC 2.4.2.1, 2.4.2.23, 2.4.2.3
   Phosphate + Deoxyuridine <=> Uracil + deoxyribose-1-phosphate  (cytosol)
   Genes: (CACET_RS05195 and CACET_RS09145 and CACET_RS09150) or CACET_RS09155

7. uracil hydro-lyase (adding D-ribose 5-phosphate;pseudouridine-5'-phosphate-forming), EC 3.2.-.-, 4.2.1.70
   Uracil + ribose-5-phosphate => H2O + Pseudouridine 5'-phosphate  (cytosol)
   Genes: (CACET_RS09680 and CACET_RS02405 and CACET_RS17465) or (CACET_RS06955 and CACET_RS09570 and CACET_RS10290)

8. UMP:diphosphate phospho-alpha-D-ribosyltransferase, EC 2.4.2.9
   Uracil + PRPP => PPi + H+ + UMP  (cytosol)
   Genes: CACET_RS10285 and CACET_RS01020

9. GTP:uridine 5'-phosphotransferase, EC 2.7.1.48
   GTP + Uridine <=> GDP + H+ + UMP  (cytosol)
   Genes: CACET_RS04615

10. ATP:uridine 5'-phosphotransferase, EC 2.7.1.48
   ATP + Uridine <=> ADP + H+ + UMP  (cytosol)
   Genes: CACET_RS04615

11. ITP:uridine 5'-phosphotransferase, EC 2.7.1.48
   ITP + Uridine <=> H+ + IDP + UMP  (cytosol)
   Genes: CACET_RS04615

12. ITP:cytidine 5'-phosphotransferase, EC 2.7.1.48
   ITP + Cytidine <=> CMP + H+ + IDP  (cytosol)
   Genes: CACET_RS09525

13. ATP:UMP phosphotransferase, EC 2.7.4.14, 2.7.4.22, 2.7.4.4
   ATP + H+ + UMP => ADP + UDP  (cytosol)

14. Uridine:phosphate alpha-D-ribosyltransferase, EC 2.4.2.2, 2.4.2.3
   Phosphate + Uridine <=> Uracil + Ribose 1-phosphate  (cytosol)
   Genes: CACET_RS09155

15. Cytidine:orthophosphate alpha-D-ribosyltransferase, EC 2.4.2.2
   Phosphate + Cytidine <=> Cytosine + Ribose 1-phosphate  (cytosol)
   Genes: CACET_RS09155

16. 5,10-methylenetetrahydrofolate,NADPH:dUMP C-methyltransferase, EC 2.1.1.148
   5-10-Methylenetetrahydrofolate + dUMP + FADH2 => FAD + H+ + Tetrahydrofolate + dTMP  (cytosol)

17. ATP:thymidine 5'-phosphotransferase, EC 2.7.1.21
   ATP + Thymidine <=> ADP + H+ + dTMP  (cytosol)
   Genes: CACET_RS00955

18. ATP:dTMP phosphotransferase, EC 2.7.4.12, 2.7.4.13, 2.7.4.9
   ATP + H+ + dTMP <=> ADP + dTDP  (cytosol)
   Genes: CACET_RS00345

19. Orotidine-5'-phosphate:diphosphate phospho-alpha-D-ribosyl-transferase, EC 2.4.2.10
   PRPP + Orotate => PPi + H+ + Orotidylic acid  (cytosol)
   Genes: CACET_RS16290

20. orotidine-5'-phosphate carboxy-lyase (UMP-forming), EC 4.1.1.23
   H+ + Orotidylic acid => CO2 + UMP  (cytosol)
   Genes: CACET_RS16315

21. (S)-Dihydroorotate amidohydrolase, EC 3.5.2.3
   H2O + S-Dihydroorotate <=> H+ + N-Carbamoyl-L-aspartate  (cytosol)
   Genes: CACET_RS16320 and CACET_RS12265 and CACET_RS14815

22. GTP:cytidine 5'-phosphotransferase, EC 2.7.1.-, 2.7.1.48
   GTP + Cytidine <=> GDP + CMP + H+  (cytosol)
   Genes: CACET_RS04615

23. P1,P4-bis(5'-uridyl)-tetraphosphate uridylohydrolase, EC 3.6.1.17
   H2O + UppppU => UTP + H+ + UMP  (cytosol)
   Genes: CACET_RS15865 and CACET_RS11510

24. UTP:L-glutamine amido-ligase (ADP-forming), EC 6.3.4.2
   H2O + ATP + L-Glutamine + UTP => ADP + Phosphate + L-Glutamate + CTP + 2 H+  (cytosol)
   Genes: CACET_RS00625

25. 2'-Deoxyuridine 5'-triphosphate:oxydized-thioredoxin 2'-oxidoreductase, EC 1.17.4.2
   CTP + trdrd => H2O + dCTP + trdox  (cytosol)
   Genes: CACET_RS03755

26. NADPH:oxidized-thioredoxin oxidoreductase, EC 1.6.4.5, 1.8.1.9
   NADPH + H+ + trdox <=> NADP + trdrd  (cytosol)
   Genes: CACET_RS06025

27. 2'-Deoxyuridine 5'-triphosphate:oxydized-thioredoxin 2'-oxidoreductase, EC 1.17.4.2
   UTP + trdrd => H2O + dUTP + trdox  (cytosol)
   Genes: CACET_RS03755

28. UTP:ammonia ligase(ADP-forming), EC 6.3.4.2
   ATP + NH3 + UTP <=> ADP + Phosphate + CTP + 2 H+  (cytosol)
   Genes: CACET_RS00625

29. UTP:cytidine 5'-phosphotransferase, EC 2.7.1.48
   UTP + Cytidine <=> UDP + CMP + H+  (cytosol)
   Genes: CACET_RS04615

30. hydrogen-carbonate:L-glutamine amido-ligase (ADP-forming, carbamate-phosphorylating), EC 6.3.5.5
   H2O + 2 ATP + L-Glutamine + H2CO3 => 2 ADP + Phosphate + L-Glutamate + 2 H+ + Carbamoylphosphate  (cytosol)
   Genes: CACET_RS03265 and CACET_RS16310 and CACET_RS03270 and CACET_RS16305 and CACET_RS06630

31. Carbamoyl-phosphate:L-aspartate carbamoyltransferase, EC 2.1.3.2
   L-Aspartate + Carbamoylphosphate => Phosphate + H+ + N-Carbamoyl-L-aspartate  (cytosol)
   Genes: CACET_RS02835 or CACET_RS02830

32. ATP:cytidine 5'-phosphotransferase, EC 2.7.1.-, 2.7.1.213, 2.7.1.48
   ATP + Cytidine <=> ADP + CMP + H+  (cytosol)
   Genes: CACET_RS04615

33. Deoxycytidine aminohydrolase, EC 3.5.4.14, 3.5.4.5
   H2O + H+ + Deoxycytidine => NH3 + Deoxyuridine  (cytosol)
   Genes: CACET_RS11440

34. Cytidine aminohydrolase, EC 3.5.4.5
   H2O + H+ + Cytidine => NH3 + Uridine  (cytosol)
   Genes: CACET_RS11440

Genes: CACET_RS09525, CACET_RS03755, CACET_RS16315, CACET_RS01025, CACET_RS16290, CACET_RS16320, CACET_RS12265, CACET_RS14815, CACET_RS04615, CACET_RS00955, CACET_RS09680, CACET_RS02405, CACET_RS17465, CACET_RS06955, CACET_RS09570, CACET_RS10290, CACET_RS10285, CACET_RS01020, CACET_RS00625, CACET_RS02835, CACET_RS02830, CACET_RS15865, CACET_RS11510, CACET_RS03265, CACET_RS16310, CACET_RS03270, CACET_RS16305, CACET_RS06630, CACET_RS09155, CACET_RS11440, CACET_RS09545, CACET_RS05195, CACET_RS09145, CACET_RS09150, CACET_RS00345, CACET_RS06025

Subsystem: Pyrimidine metabolism